MapMan bin: Secondary metabolism > terpenoids > mevalonate pathway > phosphomevalonate kinase
Species: Setaria viridis
Database: MapMan bin assignment (PLAZA 5.0)
Identifier: 9.1.1.5
Parent bin: Secondary metabolism > terpenoids > mevalonate pathway

Genes assigned to this bin (1):
- LOC117839748 (phosphomevalonate kinase, peroxisomal)
